Amino Acid Metabolism in Spirosoma rigui KCTC 12531
Subsystem of EMBL GEMs Spirosoma rigui KCTC 12531, a genome-scale metabolic model of Spirosoma rigui KCTC 12531. It holds 6 reactions and 6 genes.
The model file names no subsystems; reactions are grouped by the subsystem or pathway that their identifiers have in BiGG, VMH, KEGG or MetaCyc, so a group may be only a fragment of its pathway.

reaction | equation | compartment | EC | gene rule | PMID
ALAD_L: L-alanine dehydrogenase | L-Alanine + H2O + NAD+ → H+ + NADH + Ammonium + Pyruvate | cytosol | 1.4.1.1 | ald [WP_080239027_1] or B5M14_RS19725 [WP_080240557_1] | -
CSPMDDH: Carboxyspermidine dehydrogenase | L-Aspartate 4-semialdehyde + H+ + NADPH + Putrescine → H2O + NADP+ + Carboxyspermidine | cytosol | 1.5.1.43 | B5M14_RS22085 [WP_080241113_1] | -
CSPMDDC: Carboxynorspermidine decarboxylase | H+ + Carboxyspermidine → CO2 + Spermidine | cytosol | 4.1.1.96 | nspC [WP_080241116_1] | -
PUTA3 | L-Glutamate 5-semialdehyde + H2O + NAD+ → L-Glutamate + 2 H+ + NADH | cytosol | 1.2.1.88 | B5M14_RS02425 [WP_080241474_1] | -
ORNTAC: Ornithine transacetylase | N2-Acetyl-L-ornithine + L-Glutamate ⇌ N-Acetyl-L-glutamate + Ornithine | cytosol | 2.3.1.35 | B5M14_RS10365 [WP_080241604_1] | -
STPT1: Phosphoserine:homoserine phosphotransferase | L-Homoserine + O-Phospho-L-serine → O-Phospho-L-homoserine + L-Serine | cytosol | - | - | -

Genes: ald, B5M14_RS19725, nspC, B5M14_RS22085, B5M14_RS10365, B5M14_RS02425